Organism: Secale cereale
Source: MapMan bin assignment (PLAZA 5.0)

Genes assigned to this bin (4):
GWHGASIY019414, GWHGASIY021453, GWHGASIY027120, GWHGASIY039009

MapMan bin: Protein translocation > mitochondrion > inner mitochondrion membrane TIM22 insertion system > component Tim8
Identifier: 23.2.4.2
Parent bin: Protein translocation > mitochondrion > inner mitochondrion membrane TIM22 insertion system
